# Protein homeostasis > ubiquitin-proteasome system > 26S proteasome > 20S core particle > beta-type components > component beta type-1

Organism: Erigeron canadensis
Source: MapMan bin assignment (PLAZA 5.0)

Genes assigned to this bin (1):
- ECA240G0102

Identifier: 19.2.5.1.2.1
Parent bin: Protein homeostasis > ubiquitin-proteasome system > 26S proteasome > 20S core particle > beta-type components
